Type V secretion system in Fretibacterium fastidiosum SGP1

Genome GCF_000210715.1 (Synergistota); 1 of 4 orthologous groups present.

- TamB, Autotransporter translocation and assembly protein TamB (COG2911): SY1_RS01015 (WP_208872511.1, 600 aa)
Not found in this genome: FhaC (COG2831), Hia (COG5295), EstA (COG5571)
